Protein lipoylation via endogenous pathway in Rhodopirellula islandica

Class: Protein modification. Proteins placed by automatic annotation (unreviewed entries).

Sub-pathway: protein N(6)-(lipoyl)lysine from octanoyl-[acyl-carrier-protein]
Step 2 of 2: lipoyl synthase (EC 2.8.1.8). Genes: lipA (RISK_002170, A0A0J1BG78)
  [[Fe-S] cluster scaffold protein carrying a second [4Fe-4S](2+) cluster] + N(6)-octanoyl-L-lysyl-[protein] + 2 oxidized [2Fe-2S]-[ferredoxin] + 2 S-adenosyl-L-methionine + 4 H(+) = [[Fe-S] cluster scaffold protein] + N(6)-[(R)-dihydrolipoyl]-L-lysyl-[protein] + 4 Fe(3+) + 2 hydrogen sulfide + 2 5'-deoxyadenosine + 2 L-methionine + 2 reduced [2Fe-2S]-[ferredoxin] [RHEA:16585]
